AGORA2 Sutterella wadsworthensis ERR1203961: Purine catabolism
Organism: Sutterella wadsworthensis ERR1203961
6 reactions and 7 genes.

- 5-amino-1-(5-phospho-D-ribosyl)imidazole-4-carboxylate + H+ => 5-amino-1-(5-phospho-D-ribosyl)imidazole + CO2 in the cytosol. 5aizc decarboxylase (EC 4.1.1.21), encoded by (ERR1203961.contigs.RAST.CDS.1922 and ERR1203961.contigs.RAST.CDS.1921) or ERR1203961.contigs.RAST.CDS.1921 or ERR1203961.contigs.RAST.CDS.1922.
- Adenosine + H2O + H+ => Inosine + Ammonium in the cytosol. Adenosine Deaminase (EC 3.5.4.4), encoded by ERR1203961.contigs.RAST.CDS.1518.
- Adenosine + H2O => Adenine + D-ribose in the cytosol. adenosine hydrolase (EC 3.2.2.8), encoded by ERR1203961.contigs.RAST.CDS.728.
- Allantoin + H2O => allantoate + H+ in the cytosol. allantoinase (EC 3.5.2.5), encoded by ERR1203961.contigs.RAST.CDS.1937.
- H2O + IMP => Inosine + phosphate in the cytosol. 5-Nucleotidase (IMP) (EC 3.1.3.5, 3.1.3.99), encoded by ERR1203961.contigs.RAST.CDS.2191.
- Diphosphate + Xanthosine 5-phosphate <=> 5-Phospho-alpha-D-ribose 1-diphosphate + Xanthine in the cytosol. Xanthine phosphoribosyltransferase, reversible (EC 2.4.2.22, 2.4.2.8), encoded by ERR1203961.contigs.RAST.CDS.1764.

Genes: ERR1203961.contigs.RAST.CDS.1922, ERR1203961.contigs.RAST.CDS.1921, ERR1203961.contigs.RAST.CDS.1518, ERR1203961.contigs.RAST.CDS.728, ERR1203961.contigs.RAST.CDS.1937, ERR1203961.contigs.RAST.CDS.2191, ERR1203961.contigs.RAST.CDS.1764